Acetyl-CoA biosynthesis in Priestia aryabhattai

Class: Metabolic intermediate biosynthesis. Proteins placed by automatic annotation (unreviewed entries).

Sub-pathway: acetyl-CoA from acetate
Step 1 of 2: acetate kinase (EC 2.7.2.1). Genes: ackA (HNP21_003232, A0A0J6Q846)
  acetate + ATP = acetyl phosphate + ADP [RHEA:11352]
